# Lipid metabolism > lipid degradation > fatty acid degradation > core beta-oxidation > 3-ketoacyl-CoA thiolase (KAT)

Organism: Micromonas commoda
Source: MapMan bin assignment (PLAZA 5.0)

Genes assigned to this bin (1):
- MCO11G884

Identifier: 5.7.3.2.3
Parent bin: Lipid metabolism > lipid degradation > fatty acid degradation > core beta-oxidation
